DUMP biosynthesis in Actinidia rufa

Class: Pyrimidine metabolism. Proteins placed by automatic annotation (unreviewed entries).

Sub-pathway: dUMP from dCTP (dUTP route)
Step 2 of 2: dUTP diphosphatase (EC 3.6.1.23). Genes: Acr_00g0102630 (A0A7J0E0Q1), Acr_04g0008930 (A0A7J0EI49), Acr_11g0001840 (A0A7J0FAY7), Acr_11g0001820 (A0A7J0FBS3)
  dUTP + H2O = dUMP + diphosphate + H(+) [RHEA:10248]
